A KEGG organism pathway
Organism: Equus przewalskii (Przewalski's horse) (Eukaryotes > Animals > Mammals > Perissodactyla)
Projected from a reference pathway through KEGG orthologs, so not all of it need apply to this organism.

[Reaction sequence 1 (genes listed for only part of it)]
(1) D-Galactose <=> alpha-D-Galactose (R10619, EC 5.1.3.3). Catalysed by aldose 1-epimerase: GALM (103553096).
(2) alpha-D-Galactose => alpha-D-Galactose 1-phosphate. ATP + alpha-D-Galactose <=> ADP + alpha-D-Galactose 1-phosphate (R01092, EC 2.7.1.6). Catalysed by galactokinase: GALK1 (103546615).
(3) alpha-D-Galactose 1-phosphate + UDP-glucose <=> UDP-alpha-D-galactose + D-Glucose 1-phosphate. Reaction R00955. No gene is listed for this step.
(4) UDP-alpha-D-galactose <=> UDP-glucose. UDP-glucose <=> UDP-alpha-D-galactose (R00291, EC 5.1.3.2). Catalysed by UDP-glucose 4-epimerase: GALE (103551306).

[Further reactions]
D-Galactose <=> Galactitol. D-Galactose + NADH + H+ <=> Galactitol + NAD+ (R01093, EC 1.1.1.21). Catalysed by aldehyde reductase: AKR1B1 (103551318).
D-Tagatose 6-phosphate <=> D-Tagatose 1,6-bisphosphate. D-Tagatose 6-phosphate + ATP <=> D-Tagatose 1,6-bisphosphate + ADP (R03236, EC 2.7.1.11). Catalysed by 6-phosphofructokinase 1: PFKP (103554598), PFKM (103546788), PFKL (103565778).
D-Tagatose 6-phosphate <=> D-Tagatose 1,6-bisphosphate. CTP + D-Tagatose 6-phosphate <=> CDP + D-Tagatose 1,6-bisphosphate (R03237, EC 2.7.1.11). Catalysed by 6-phosphofructokinase 1: PFKP, PFKM, PFKL.
D-Tagatose 6-phosphate <=> D-Tagatose 1,6-bisphosphate. UTP + D-Tagatose 6-phosphate <=> UDP + D-Tagatose 1,6-bisphosphate (R03238, EC 2.7.1.11). Catalysed by 6-phosphofructokinase 1: PFKP, PFKM, PFKL.
D-Tagatose 6-phosphate <=> D-Tagatose 1,6-bisphosphate. ITP + D-Tagatose 6-phosphate <=> IDP + D-Tagatose 1,6-bisphosphate (R03239, EC 2.7.1.11). Catalysed by 6-phosphofructokinase 1: PFKP, PFKM, PFKL.
D-Galactose <=> Galactitol. D-Galactose + NADPH + H+ <=> Galactitol + NADP+ (R01095, EC 1.1.1.21). Catalysed by aldehyde reductase: AKR1B1.
UDP-alpha-D-galactose => Lactose. UDP-alpha-D-galactose + D-Glucose <=> UDP + Lactose (R00503, EC 2.4.1.22). Catalysed by alpha-lactalbumin: LALBA (103563621); beta-1,4-galactosyltransferase 1: B4GALT1 (103555031); beta-1,4-galactosyltransferase 2: B4GALT2 (103548278).
Lactose => alpha-D-Glucose + D-Galactose. Lactose + H2O <=> alpha-D-Glucose + D-Galactose (R01678, EC 3.2.1.108, 3.2.1.23). Catalysed by lactase-phlorizin hydrolase: LCT (103548925); beta-galactosidase: GLB1 (103561107).
alpha-D-Glucose <=> alpha-D-Glucose 6-phosphate. ATP + alpha-D-Glucose <=> ADP + alpha-D-Glucose 6-phosphate (R01786, EC 2.7.1.1, 2.7.1.2). Catalysed by hexokinase: HK1 (103549373), HKDC1 (103549388), HK3 (103557323), HK2 (103557674); glucokinase: GCK (103554943).
alpha-D-Glucose 6-phosphate <=> alpha-D-Glucose. alpha-D-Glucose 6-phosphate + H2O <=> alpha-D-Glucose + Orthophosphate (R01788, EC 3.1.3.9). Catalysed by glucose-6-phosphatase: G6PC1 (103550338), G6PC2 (103567666), G6PC3 (103551197).
alpha-D-Galactosyl-(1->3)-1D-myo-inositol <=> D-Galactose + myo-Inositol. alpha-D-Galactosyl-(1->3)-1D-myo-inositol + H2O <=> myo-Inositol + D-Galactose (R01194, EC 3.2.1.22). Catalysed by alpha-galactosidase: GLA (103542795).
Raffinose => Sucrose. Raffinose + H2O <=> D-Galactose + Sucrose (R01103, EC 3.2.1.22). Catalysed by alpha-galactosidase: GLA.
Sucrose => D-Glucose + D-Fructose. Sucrose + H2O <=> D-Fructose + D-Glucose (R00801, EC 3.2.1.20). Catalysed by maltase-glucoamylase: 103558278, MGAM (103558279); lysosomal alpha-glucosidase: GAA (103547327); neutral alpha-glucosidase C: GANC (103549941).
Melibiose => D-Galactose + D-Glucose. Melibiose + H2O <=> D-Galactose + D-Glucose (R01101, EC 3.2.1.22). Catalysed by alpha-galactosidase: GLA.
Stachyose => D-Galactose + Raffinose. Stachyose + H2O <=> Raffinose + D-Galactose (R03634, EC 3.2.1.22). Catalysed by alpha-galactosidase: GLA.
D-Gal alpha 1->6D-Gal alpha 1->6D-Glucose => Melibiose + D-Galactose. D-Gal alpha 1->6D-Gal alpha 1->6D-Glucose + H2O <=> D-Galactose + Melibiose (R05549, EC 3.2.1.22). Catalysed by alpha-galactosidase: GLA.
D-Glucose 1-phosphate <=> UDP-glucose. UTP + D-Glucose 1-phosphate <=> Diphosphate + UDP-glucose (R00289, EC 2.7.7.9). Catalysed by UTP--glucose-1-phosphate uridylyltransferase: UGP2 (103560990).
D-Glucose 1-phosphate <=> alpha-D-Glucose 6-phosphate (R00959, EC 5.4.2.2). Catalysed by phosphoglucomutase: PGM1 (103553699); phosphoglucomutase / phosphopentomutase: PGM2 (103552801).
3-beta-D-Galactosyl-sn-glycerol <=> Glycerol + D-Galactose. 3-beta-D-Galactosyl-sn-glycerol + H2O <=> D-Galactose + Glycerol (R01104, EC 3.2.1.22). Catalysed by alpha-galactosidase: GLA.
Epimelibiose <=> D-Mannose + D-Galactose. Epimelibiose + H2O <=> D-Mannose + D-Galactose (R01329, EC 3.2.1.22). Catalysed by alpha-galactosidase: GLA.
Melibiitol <=> D-Sorbitol + D-Galactose. Melibiitol + H2O <=> D-Sorbitol + D-Galactose (R02926, EC 3.2.1.22). Catalysed by alpha-galactosidase: GLA.

Name of this pathway: Galactose metabolism - Equus przewalskii (Przewalski's horse)
KEGG pathway epz00052
Class: Metabolism > Carbohydrate metabolism
